Organism: Sulfurisphaera tokodaii str. 7. Proteins placed by automatic annotation (unreviewed entries).

Sub-pathway: (R)-mevalonate from acetyl-CoA
Step 3 of 3: hydroxymethylglutaryl-CoA reductase (NADPH) (EC 1.1.1.34). Genes: hmgA (STK_13520, F9VP30)
  (R)-mevalonate + 2 NADP(+) + CoA = (3S)-3-hydroxy-3-methylglutaryl-CoA + 2 NADPH + 2 H(+) [RHEA:15989]

Pathway: (R)-mevalonate biosynthesis (metabolic intermediate biosynthesis) in Sulfurisphaera tokodaii str. 7.
